Arginine and proline metabolism in Enterococcus faecalis ERR2221223
Subsystem of AGORA2 Enterococcus faecalis ERR2221223, a genome-scale metabolic model of Enterococcus faecalis ERR2221223, version 2.01. It holds 14 reactions and 16 genes.

- 5-Deoxyadenosine + H2O → 5-deoxyribose + Adenine in the cytosol. 5-deoxyadenosine nuclosidase, no gene assigned.
- S-Adenosyl-L-methionine + H+ → S-Adenosylmethioninamine + CO2 in the cytosol. Adenosylmethionine Decarboxylase (EC 4.1.1.50), no gene assigned.
- agmatinium(2+) + H2O → N-Carbamoylputrescine + Ammonium in the cytosol. Agmantine deiminase (EC 3.5.3.12), encoded by ERR2221223.contigs.RAST.CDS.2341.
- L-arginine + H2O → L-citrulline + Ammonium in the cytosol. Arginine deiminase (EC 3.5.3.6), encoded by ERR2221223.contigs.RAST.CDS.453.
- ATP + CO2 + Ammonium ⇌ ADP + Carbamoyl phosphate + 2 H+ in the cytosol. Carbamate kinase (EC 2.7.2.2), encoded by ERR2221223.contigs.RAST.CDS.455 or ERR2221223.contigs.RAST.CDS.2080 or ERR2221223.contigs.RAST.CDS.1031 or ERR2221223.contigs.RAST.CDS.2340.
- 2-Oxoglutarate + erythro-4-hydroxy-L-glutamate(1-) → 4-hydroxy-2-oxoglutarate(2-) + L-glutamate in the cytosol. L-Erythro-4-Hydroxyglutamate:2-Oxoglutarate Aminotransferase (EC 2.6.1.1), encoded by ERR2221223.contigs.RAST.CDS.2234 or ERR2221223.contigs.RAST.CDS.1485.
- 4-hydroxy-2-oxoglutarate(2-) ⇌ glyoxylate + Pyruvate in the cytosol. 2-dehydro-3-deoxy-phosphogluconate aldolase (EC 4.1.2.14), encoded by (ERR2221223.contigs.RAST.CDS.996 or ERR2221223.contigs.RAST.CDS.1636) and (ERR2221223.contigs.RAST.CDS.996 or ERR2221223.contigs.RAST.CDS.1636).
- ATP + L-glutamate → ADP + L-Glutamate 5-phosphate in the cytosol. glutamate 5-kinase (EC 2.7.2.11), encoded by ERR2221223.contigs.RAST.CDS.807.
- L-Glutamate 5-phosphate + H+ + NADPH ⇌ L-Glutamate 5-semialdehyde + NADP+ + phosphate in the cytosol. Glutamate-5-semialdehyde dehydrogenase, reversible (EC 1.2.1.41), encoded by ERR2221223.contigs.RAST.CDS.806.
- 5-Methylthioadenosine + H2O → 5-Methylthio-D-ribose + Adenine in the cytosol. methylthioadenosine nucleosidase (EC 3.2.2.16), encoded by ERR2221223.contigs.RAST.CDS.1950 and ERR2221223.contigs.RAST.CDS.1950.
- Ornithine → Ammonium + L-proline in the cytosol. ornithine cyclodeaminase (EC 4.3.1.12), encoded by ERR2221223.contigs.RAST.CDS.561.
- NADP+ + L-proline ⇌ 1-Pyrroline-5-carboxylate + 2 H+ + NADPH in the cytosol. L-ProlineNADP+ 5-oxidoreductase (EC 1.5.1.2), encoded by ERR2221223.contigs.RAST.CDS.2178 or ERR2221223.contigs.RAST.CDS.1416.
- NAD+ + L-proline → 1-Pyrroline-5-carboxylate + 2 H+ + NADH in the cytosol. L-ProlineNAD+ 5-Oxidoreductase (EC 1.5.1.2, 1.5.99.8), encoded by ERR2221223.contigs.RAST.CDS.1416 or ERR2221223.contigs.RAST.CDS.2178.
- 2-Oxoglutarate + Ornithine → L-Glutamate 5-semialdehyde + L-glutamate in the cytosol. ornithine transaminase (EC 2.6.1.13), no gene assigned.